Glycine, serine, alanine, and threonine metabolism in Roseivivax isoporae LMG 25204
Subsystem of EMBL GEMs Roseivivax isoporae LMG 25204, a genome-scale metabolic model of Roseivivax isoporae LMG 25204. It holds 4 reactions and 4 genes.
The model file names no subsystems; reactions are grouped by the subsystem or pathway that their identifiers have in BiGG, VMH, KEGG or MetaCyc, so a group may be only a fragment of its pathway.

1. Glycine C acetyltransferase  irreversible (GLYATi), EC 2.3.1.37
   L-2-Amino-3-oxobutanoate + CoA -> Acetyl-CoA + Glycine  (cytosol)
   Genes: WP_043771704.1

2. HSDx, EC 1.1.1.3
   L-Homoserine + NAD+ <-> L-Aspartate 4-semialdehyde + H+ + NADH  (cytosol)
   Genes: WP_043770795.1

3. L-allo-Threonine Aldolase (THRA2i), EC 4.1.2.5
   L-Allo-threonine -> Acetaldehyde + Glycine  (cytosol)
   Genes: WP_043767860.1 or WP_043775741.1

4. Threonine aldolase (THRAi), EC 4.1.2.5
   L-Threonine -> Acetaldehyde + Glycine  (cytosol)
   Genes: WP_043767860.1 or WP_043775741.1